Organism: Arabidopsis thaliana
Source: MapMan bin assignment (MapMan store resource 532)

Genes assigned to this bin (1):
- AT3G04970 (DHHC-type zinc finger family protein)

MapMan bin: Protein modification > lipidation > Cys-linked S-acylation > protein S-acyltransferase (PAT17)
Identifier: 18.3.3.5
Parent bin: Protein modification > lipidation > Cys-linked S-acylation
